# Chromatin organisation > nucleosome remodeling > other chromatin remodeling activities > Rad5/16-like group > chromatin remodeling factor (Ris1)

Organism: Arabidopsis thaliana
Source: MapMan bin assignment (PLAZA 5.0)

Genes assigned to this bin (5):
AT3G16600, AT1G50410, AT1G11100, EDA16, AT3G20010

Identifier: 12.4.8.3.3
Parent bin: Chromatin organisation > nucleosome remodeling > other chromatin remodeling activities > Rad5/16-like group
